Organism: Panicum hallii
Source: MapMan bin assignment (PLAZA 5.0)

Genes assigned to this bin (1):
- Pahal.4G049900

MapMan bin: Phytohormone action > abscisic acid > biosynthesis > xanthoxin oxidase molybdopterin sulfurase (ABA3)
Identifier: 11.1.1.6
Parent bin: Phytohormone action > abscisic acid > biosynthesis
